Organism: Winogradskyella wandonensis. Proteins placed by automatic annotation (unreviewed entries).

Sub-pathway: FMN from riboflavin (ATP route)
Step 1 of 1: riboflavin kinase (EC 2.7.1.26); FAD synthase (EC 2.7.7.2). Genes: DFQ05_1843 (A0A4R1KV21)
  riboflavin + ATP = FMN + ADP + H(+) [RHEA:14357]
  FMN + ATP + H(+) = FAD + diphosphate [RHEA:17237]

Pathway: FMN biosynthesis (cofactor biosynthesis) in Winogradskyella wandonensis.
